MapMan bin: Protein biosynthesis > organelle machinery > translation termination > ribosome recycling factor (RRF)
Species: Saccharum spontaneum
Database: MapMan bin assignment (PLAZA 5.0)
Identifier: 17.7.5.3
Parent bin: Protein biosynthesis > organelle machinery > translation termination

Genes assigned to this bin (7):
Sspon.05G0024940-1B, Sspon.05G0024940-2C, Sspon.05G0024940-3D, Sspon.06G0013000-1A, Sspon.06G0013000-2B, Sspon.06G0013000-3C, Sspon.06G0013000-4D
